Nitrate reduction (assimilation) in Hymenobacter coccineus

Class: Nitrogen metabolism. Proteins placed by automatic annotation (unreviewed entries).

Other members. Genes: BEN49_19205 (A0A1G1TL69)
